Target: Ighv1-20
Organism: Mus musculus (translated from human by orthology)
Evidence: text mining, prediction, high-throughput screens or automatic expansion of pathway diagrams; not curated as such by hand
Identifier: A0A0A6YX66

Text-mined or predicted regulation:
Runx1 regulates transcription of Ighv1-20 [PAZAR, DoRothEA confidence D; PMID 20019798]
Transcription factors without a cited paper, each regulates transcription of Ighv1-20: Ctcf, Egr1, Ets1, Foxa1, Tal1, Tfap2c [PAZAR, DoRothEA confidence D]